MapMan bin: DNA damage response > homologous recombination repair (HR) > single-strand annealing (SSA) pathway
Species: Amborella trichopoda
Database: MapMan bin assignment (PLAZA 5.0)
Identifier: 14.3.8
Parent bin: DNA damage response > homologous recombination repair (HR)
Child terms with annotated genes: DNA damage response > homologous recombination repair (HR) > single-strand annealing (SSA) pathway > protein factor (RAD51B) (1); DNA damage response > homologous recombination repair (HR) > single-strand annealing (SSA) pathway > protein factor (RAD51D) (1); DNA damage response > homologous recombination repair (HR) > single-strand annealing (SSA) pathway > protein factor (XRCC2) (1)

DNA damage response > homologous recombination repair (HR) > single-strand annealing (SSA) pathway > protein factor (RAD51B) (1):
ATR0594G195

DNA damage response > homologous recombination repair (HR) > single-strand annealing (SSA) pathway > protein factor (RAD51D) (1):
ATR0033G040

DNA damage response > homologous recombination repair (HR) > single-strand annealing (SSA) pathway > protein factor (XRCC2) (1):
ATR0584G209
